AMP biosynthesis via salvage pathway in Desulfofundulus thermosubterraneus DSM 16057

Class: Purine metabolism. Proteins placed by automatic annotation (unreviewed entries).

Sub-pathway: AMP from ADP
Step 1 of 1: adenylate kinase (EC 2.7.4.3). Genes: adk (SAMN02745219_00940, A0A1M6DJV5)
  AMP + ATP = 2 ADP [RHEA:12973]

Sub-pathway: AMP from adenine
Step 1 of 1: adenine phosphoribosyltransferase (EC 2.4.2.7). Genes: apt (SAMN02745219_03270, A0A1M6LXN9)
  AMP + diphosphate = 5-phospho-alpha-D-ribose 1-diphosphate + adenine [RHEA:16609]
